Porphyrin metabolism in Chlorella ohadii
Subsystem of Chlorella Ohadii GEM (fayazsoleymani/c_ohadii_GEM), a genome-scale metabolic model of Chlorella ohadii. It holds 6 reactions and 20 genes.
The model file names no subsystems; reactions are grouped by the subsystem or pathway that their identifiers have in BiGG, VMH, KEGG or MetaCyc, so a group may be only a fragment of its pathway.

1. 7(1)-hydroxychlorophyll-a:NADP+ oxidoreductase
   71-hydroxychlorophyll a + NADP+ => chlorophyll b + H+ + NADPH  (chloroplast)
   Genes: KAI7837531.1 or KAI7837532.1 or KAI7835635.1 or KAI7844522.1 or KAI7843091.1 or KAI7836103.1

2. bacteriochlorophyll-b:NADP+ oxidoreductase (geranylgeranyl-reducing)
   Geranylgeranyl bacteriochlorophyllide b + 3 H+ + 3 NADPH => Bacteriochlorophyll b + 3 NADP+  (chloroplast)
   Genes: KAI7845337.1

3. R11671
   acetyl-CoA + malonyl-CoA => Dodecanoyl-[acyl-carrier protein]  (mitochondrion)
   Genes: KAI7836863.1 or (KAI7841105.1 and KAI7843773.1) or KAI7835503.1 or KAI7839353.1 or KAI7840079.1 or KAI7840656.1 or KAI7842249.1 or KAI7843055.1

4. methylmalonyl-CoA mutase, EC 5.4.99.2
   succinyl-CoA => (R)-methylmalonyl-CoA  (mitochondrion)
   Genes: KAI7837599.1

5. ATP:adenylylsulfate 3'-phosphotransferase
   3'-Phosphoadenylylselenate + ADP => ATP + adenosine 5'-phosphoselenate  (chloroplast)
   Genes: KAI7839659.1 or KAI7839658.1

6. RXN-14209_endoplasmicReticulum
   H2O + NADP+ + 4-Aminobutanal => 2 H+ + NADPH + GABA  (endoplasmicReticulum)
   Genes: KAI7843680.1 Closed in the default model.